Protein sumoylation in Molothrus ater

Class: Protein modification. Proteins placed by automatic annotation (unreviewed entries).

Other members. Genes: Pias1 (MOLATE_R16360, A0A7L3V5A9), Pias2_0 (MOLATE_R06859, A0A7L3V8U5), Nsmce2 (MOLATE_R06469, A0A7L3V9K2), Pias2_1 (MOLATE_R07503, A0A7L3VNF0), Pias2_2 (MOLATE_R17695, A0A7L3VWK6)
